L-methionine biosynthesis via salvage pathway in Methylophaga sulfidovorans

Class: Amino-acid biosynthesis. Proteins placed by automatic annotation (unreviewed entries).

Sub-pathway: L-methionine from S-methyl-5-thio-alpha-D-ribose 1-phosphate
Step 1 of 6: S-methyl-5-thioribose-1-phosphate isomerase (EC 5.3.1.23). Genes: mtnA (SAMN04488079_10810, A0A1I3YE06)
  5-(methylsulfanyl)-alpha-D-ribose 1-phosphate = 5-(methylsulfanyl)-D-ribulose 1-phosphate [RHEA:19989]
  5-deoxy-alpha-D-ribose 1-phosphate = 5-deoxy-D-ribulose 1-phosphate [RHEA:61296]
